L-phenylalanine degradation in Arenaria interpres

Class: Amino-acid degradation. Proteins placed by automatic annotation (unreviewed entries).

Sub-pathway: acetoacetate and fumarate from L-phenylalanine
Step 1 of 6: phenylalanine 4-monooxygenase (EC 1.14.16.1). Genes: Pah (AREINT_R10833, A0A7L0I106)
  (6R)-L-erythro-5,6,7,8-tetrahydrobiopterin + L-phenylalanine + O2 = (4aS,6R)-4a-hydroxy-L-erythro-5,6,7,8-tetrahydrobiopterin + L-tyrosine [RHEA:20273]
Step 2 of 6: tyrosine transaminase (EC 2.6.1.5); aromatic-amino-acid transaminase (EC 2.6.1.57). Genes: Tat (AREINT_R07426, A0A7L0HXJ5)
  L-tyrosine + 2-oxoglutarate = 3-(4-hydroxyphenyl)pyruvate + L-glutamate [RHEA:15093]
Step 4 of 6: homogentisate 1,2-dioxygenase (EC 1.13.11.5). Genes: Hgd (AREINT_R10796, A0A7L0HE83)
  homogentisate + O2 = 4-maleylacetoacetate + H(+) [RHEA:15449]
Step 5 of 6: maleylacetoacetate isomerase (EC 5.2.1.2); glutathione transferase (EC 2.5.1.18). Genes: Gstz1 (AREINT_R13309, A0A7L0HWG7)
  4-maleylacetoacetate = 4-fumarylacetoacetate [RHEA:14817]
  RX + glutathione = an S-substituted glutathione + a halide anion + H(+) [RHEA:16437]
Step 6 of 6: fumarylacetoacetase (EC 3.7.1.2). Genes: Fah (AREINT_R06056, A0A7L0I986)
  4-fumarylacetoacetate + H2O = acetoacetate + fumarate + H(+) [RHEA:10244]
